Homoserine biosynthesis

Organism: Corchorus olitorius
Source: Plant Reactome R-COL-1119295; GO: L-homoserine biosynthetic process (GO:0009090)

Inferred computationally, by protein orthology, from the curated rice pathway; names of forms and residue numbers follow that pathway's proteins.

Part of: Amino acid biosynthesis

Steps in order:

(1) aspartate kinase
L-Asp + ATP => L-aspartyl-4-phosphate + ADP
Takes place in: cytosol
Catalyst: aspartate kinase, aspartate kinase activity (EC 2.7.2.4)
Where:
  L-Asp = L-aspartate(1-)
  L-aspartyl-4-phosphate = 4-phospho-L-aspartic acid
  aspartate kinase = any of Homologues of aspartokinase (LOC_OS03G63330.1), A0A1R3KRI6
  Homologues of aspartokinase (LOC_OS03G63330.1) = any of A0A1R3JWS0, A0A1R3KTS3
Next: step 2
Leads on, in another pathway, to: aspartate-semialdehyde dehydrogenase plastidic (in Lysine biosynthesis VI)

(2) aspartate-semialdehyde dehydrogenase
L-aspartyl-4-phosphate + NADPH + H+ => L-aspartate-semialdehyde + NADP+ + Pi
Takes place in: cytosol
Catalyst: A0A1R3HQG2, aspartate-semialdehyde dehydrogenase (NADP+) activity (EC 1.2.1.11)
Where:
  L-aspartate-semialdehyde = L-aspartic 4-semialdehyde
Next: step 3
Leads on, in another pathway, to: dihydrodipicolinate synthase (in Lysine biosynthesis I)

(3) homoserine dehydrogenase
L-aspartate-semialdehyde + H+ + NAD(P)H => homoserine + NAD(P)+
Takes place in: cytosol
Catalyst: homoserine dehydrogenase, homoserine dehydrogenase activity (EC 1.1.1.3)
Where:
  NAD(P)H = any of NADH, NADPH
  homoserine = L-homoserine
  NAD(P)+ = any of NAD+, NADP+
  homoserine dehydrogenase = any of Homologues of bifunctional aspartokinase/homoserine dehydrogenase (LOC_OS12G03190.1), A0A1R3KRI6
  Homologues of bifunctional aspartokinase/homoserine dehydrogenase (LOC_OS12G03190.1) = any of A0A1R3KRK6, A0A1R3J9A6

Participating genes (6): A0A1R3HQG2, A0A1R3J9A6, A0A1R3JWS0, A0A1R3KRI6, A0A1R3KRK6, A0A1R3KTS3